Folate biosynthesis - Trematomus bernacchii (emerald rockcod)
KEGG pathway tben00790
Organism: Trematomus bernacchii (emerald rockcod) (Eukaryotes > Animals > Fishes > other Teleostei)
Genes are placed on KEGG's reference pathway by orthology. The organism may not use every step.
Class: Metabolism > Metabolism of cofactors and vitamins

## Tetrahydrobiopterin biosynthesis, GTP => BH4 (module M00842, complete in this genome)
Step 1: GTP => Formamidopyrimidine nucleoside triphosphate. GTP + H2O <=> Formamidopyrimidine nucleoside triphosphate (R00428, EC 3.5.4.16). Catalysed by GTP cyclohydrolase IA: gch1 (117471889), gch2 (117473471), 117495823, 117496022.
Step 2: Formamidopyrimidine nucleoside triphosphate => 2,5-Diaminopyrimidine nucleoside triphosphate. Formamidopyrimidine nucleoside triphosphate + H2O <=> 2,5-Diaminopyrimidine nucleoside triphosphate + Formate (R05046, EC 3.5.4.16). Catalysed by GTP cyclohydrolase IA: gch1, gch2, 117495823, 117496022.
Step 3: 2,5-Diaminopyrimidine nucleoside triphosphate <=> 2,5-Diamino-6-(5'-triphosphoryl-3',4'-trihydroxy-2'-oxopentyl)-amino-4-oxopyrimidine (R05048, EC 3.5.4.16). Catalysed by GTP cyclohydrolase IA: gch1, gch2, 117495823, 117496022.
Step 4: 2,5-Diamino-6-(5'-triphosphoryl-3',4'-trihydroxy-2'-oxopentyl)-amino-4-oxopyrimidine => 7,8-Dihydroneopterin 3'-triphosphate. 7,8-Dihydroneopterin 3'-triphosphate + H2O <=> 2,5-Diamino-6-(5'-triphosphoryl-3',4'-trihydroxy-2'-oxopentyl)-amino-4-oxopyrimidine (R04639, EC 3.5.4.16). Catalysed by GTP cyclohydrolase IA: gch1, gch2, 117495823, 117496022.
Step 5: 7,8-Dihydroneopterin 3'-triphosphate => 6-Pyruvoyltetrahydropterin. 7,8-Dihydroneopterin 3'-triphosphate <=> 6-Pyruvoyltetrahydropterin + Triphosphate (R04286, EC 4.2.3.12). Catalysed by 6-pyruvoyltetrahydropterin/6-carboxytetrahydropterin synthase: pts (117482588).
Step 6: 6-Pyruvoyltetrahydropterin => Tetrahydrobiopterin. Tetrahydrobiopterin + 2 NADP+ <=> 6-Pyruvoyltetrahydropterin + 2 NADPH + 2 H+ (R08208, EC 1.1.1.153). Catalysed by sepiapterin reductase: sprb (117473192), spra (117478898).

## Molybdenum cofactor biosynthesis, GTP => molybdenum cofactor (module M00880, complete in this genome)
Step 1: GTP => (8S)-3',8-Cyclo-7,8-dihydroguanosine 5'-triphosphate. GTP + S-Adenosyl-L-methionine + Reduced acceptor <=> (8S)-3',8-Cyclo-7,8-dihydroguanosine 5'-triphosphate + 5'-Deoxyadenosine + L-Methionine + Acceptor (R09394, EC 4.1.99.22). Catalysed by GTP 3',8-cyclase / cyclic pyranopterin monophosphate synthase: mocs1 (117476227).
Step 2: (8S)-3',8-Cyclo-7,8-dihydroguanosine 5'-triphosphate => Precursor Z. (8S)-3',8-Cyclo-7,8-dihydroguanosine 5'-triphosphate + H2O <=> Precursor Z + Diphosphate (R11372, EC 4.6.1.17). Catalysed by GTP 3',8-cyclase / cyclic pyranopterin monophosphate synthase: mocs1.
Step 3: Precursor Z => Molybdopterin. Precursor Z + 2 Thiocarboxy-[sulfur-carrier protein] <=> Molybdopterin + 2 Sulfur-carrier protein (R09395, EC 2.8.1.12). Catalysed by molybdopterin synthase catalytic subunit: 117471974.
Step 4: Molybdopterin => Adenylated molybdopterin. ATP + Molybdopterin <=> Diphosphate + Adenylated molybdopterin (R09726, EC 2.7.7.75). Catalysed by gephyrin: gphna (117486702), gphnb (117486860).
Step 5: Adenylated molybdopterin => Molybdoenzyme molybdenum cofactor. Adenylated molybdopterin + Molybdate <=> Molybdoenzyme molybdenum cofactor + AMP + H2O (R09735, EC 2.10.1.1). Catalysed by gephyrin: gphna, gphnb.

## Tetrahydrofolate biosynthesis, GTP => THF (module M00126, partly present)
Step 1: GTP => Formamidopyrimidine nucleoside triphosphate. Reaction R00428 (gch1, gch2, 117495823, 117496022), as in step 1 of module M00842.
Step 2: Formamidopyrimidine nucleoside triphosphate => 2,5-Diaminopyrimidine nucleoside triphosphate. Reaction R05046 (gch1, gch2, 117495823, 117496022), as in step 2 of module M00842.
Step 3: 2,5-Diaminopyrimidine nucleoside triphosphate => 2,5-Diamino-6-(5'-triphosphoryl-3',4'-trihydroxy-2'-oxopentyl)-amino-4-oxopyrimidine. Reaction R05048 (gch1, gch2, 117495823, 117496022), as in step 3 of module M00842.
Step 4: 2,5-Diamino-6-(5'-triphosphoryl-3',4'-trihydroxy-2'-oxopentyl)-amino-4-oxopyrimidine => 7,8-Dihydroneopterin 3'-triphosphate. Reaction R04639 (gch1, gch2, 117495823, 117496022), as in step 4 of module M00842.
Step 5: 7,8-Dihydroneopterin 3'-triphosphate => Dihydroneopterin phosphate. Reaction R04638. No gene is listed for this step.
Step 6: Dihydroneopterin phosphate => 7,8-Dihydroneopterin. Reaction R04621. No gene is listed for this step.
  Alternative to steps 5-6: 7,8-Dihydroneopterin 3'-triphosphate => 7,8-Dihydroneopterin. 7,8-Dihydroneopterin 3'-triphosphate + 3 H2O <=> 7,8-Dihydroneopterin + 3 Orthophosphate (R04620, EC 3.1.3.1). Catalysed by alkaline phosphatase: alp3 (117475926), alpl (117489304), 117495894, alpi.1 (117495898).
Step 7: 7,8-Dihydroneopterin => 6-(Hydroxymethyl)-7,8-dihydropterin. Reaction R03504. No gene is listed for this step.
Step 8: 6-(Hydroxymethyl)-7,8-dihydropterin => 6-Hydroxymethyl-7,8-dihydropterin diphosphate. Reaction R03503. No gene is listed for this step.
Step 9: From the product of step 7: 6-(Hydroxymethyl)-7,8-dihydropterin => Dihydropteroate. Reaction R03066. No gene is listed for this step.
Step 10: From the product of step 8: 6-Hydroxymethyl-7,8-dihydropterin diphosphate => Dihydropteroate. Reaction R03067. No gene is listed for this step.
Step 11: Dihydropteroate => Dihydrofolate. ATP + Dihydropteroate + L-Glutamate <=> ADP + Orthophosphate + Dihydrofolate (R02237, EC 6.3.2.17). Catalysed by folylpolyglutamate synthase: fpgs (117478981).
Step 12: Dihydrofolate <=> Tetrahydrofolate. Tetrahydrofolate + NAD+ <=> Dihydrofolate + NADH + H+ (R00936, EC 1.5.1.3). Catalysed by dihydrofolate reductase: dhfr (117472881), zgc:153031 (117491233). Alternatively: Tetrahydrofolate + NADP+ <=> Dihydrofolate + NADPH + H+ (R00939, EC 1.5.1.3). Catalysed by dihydrofolate reductase: dhfr, zgc:153031.

## Further reactions
  7,8-Dihydroneopterin 3'-triphosphate => 6-Carboxy-5,6,7,8-tetrahydropterin. 7,8-Dihydroneopterin 3'-triphosphate + H2O <=> 6-Carboxy-5,6,7,8-tetrahydropterin + Acetaldehyde + Triphosphate (R09959, EC 4.1.2.50). Catalysed by 6-pyruvoyltetrahydropterin/6-carboxytetrahydropterin synthase: pts.
  Dihydrofolate <=> Folate. Dihydrofolate + NAD+ <=> Folate + NADH + H+ (R02235, EC 1.5.1.3). Catalysed by dihydrofolate reductase: dhfr, zgc:153031.
  Folate => Tetrahydrofolate. Tetrahydrofolate + 2 NAD+ <=> Folate + 2 NADH + 2 H+ (R00937, EC 1.5.1.3). Catalysed by dihydrofolate reductase: dhfr, zgc:153031.
  Tetrahydrofolate <=> THF-L-glutamate. ATP + Tetrahydrofolate + L-Glutamate <=> ADP + Orthophosphate + THF-L-glutamate (R00942, EC 6.3.2.17). Catalysed by folylpolyglutamate synthase: fpgs.
  Folate => Tetrahydrofolate. Tetrahydrofolate + 2 NADP+ <=> Folate + 2 NADPH + 2 H+ (R00940, EC 1.5.1.3). Catalysed by dihydrofolate reductase: dhfr, zgc:153031.
  Dihydrofolate <=> Folate. Dihydrofolate + NADP+ <=> Folate + NADPH + H+ (R02236, EC 1.5.1.3). Catalysed by dihydrofolate reductase: dhfr, zgc:153031.
  6-Pyruvoyltetrahydropterin => 6-Lactoyl-5,6,7,8-tetrahydropterin. 6-Lactoyl-5,6,7,8-tetrahydropterin + NADP+ <=> 6-Pyruvoyltetrahydropterin + NADPH + H+ (R04285, EC 1.1.1.184, 1.1.1.21). Catalysed by aldehyde reductase: 117483318; carbonyl reductase 1: cbr1 (117487226).
  6-Lactoyl-5,6,7,8-tetrahydropterin => Tetrahydrobiopterin. Tetrahydrobiopterin + NADP+ <=> 6-Lactoyl-5,6,7,8-tetrahydropterin + NADPH + H+ (R01813, EC 1.1.1.153). Catalysed by sepiapterin reductase: sprb, spra.
  Tetrahydrobiopterin => 4a-Hydroxytetrahydrobiopterin. L-Phenylalanine + Tetrahydrobiopterin + Oxygen <=> L-Tyrosine + 4a-Hydroxytetrahydrobiopterin (R07211, EC 1.14.16.1). Catalysed by phenylalanine-4-hydroxylase: pah (117485069).
  4a-Hydroxytetrahydrobiopterin => Dihydrobiopterin. 4a-Hydroxytetrahydrobiopterin <=> Dihydrobiopterin + H2O (R04734, EC 4.2.1.96). Catalysed by 4a-hydroxytetrahydrobiopterin dehydratase: 117490503, pcbd1 (117499569).
  Dihydrobiopterin <=> Tetrahydrobiopterin. Dihydrobiopterin + NADH + H+ <=> Tetrahydrobiopterin + NAD+ (R01793, EC 1.5.1.34). Catalysed by dihydropteridine reductase: qdpra (117485250).
  Tetrahydrobiopterin => 4a-Hydroxytetrahydrobiopterin. L-Tyrosine + Tetrahydrobiopterin + Oxygen <=> 3,4-Dihydroxy-L-phenylalanine + 4a-Hydroxytetrahydrobiopterin (R07212, EC 1.14.16.2). Catalysed by tyrosine 3-monooxygenase: th2 (117485068), th (117491252).
  Tetrahydrobiopterin => 4a-Hydroxytetrahydrobiopterin. L-Tryptophan + Tetrahydrobiopterin + Oxygen <=> 5-Hydroxy-L-tryptophan + 4a-Hydroxytetrahydrobiopterin (R07213, EC 1.14.16.4). Catalysed by tryptophan 5-monooxygenase: 117491105, tph1a (117491916), tph2 (117496619).
  Dihydrobiopterin <=> Tetrahydrobiopterin. Dihydrobiopterin + NADPH + H+ <=> Tetrahydrobiopterin + NADP+ (R01794, EC 1.5.1.34). Catalysed by dihydropteridine reductase: qdpra.
  7,8-Dihydrobiopterin => Tetrahydrobiopterin. Tetrahydrobiopterin + NADP+ <=> 7,8-Dihydrobiopterin + NADPH + H+ (R11765, EC 1.5.1.3). Catalysed by dihydrofolate reductase: dhfr, zgc:153031.
  Sepiapterin => 7,8-Dihydrobiopterin. 7,8-Dihydrobiopterin + NADP+ <=> Sepiapterin + NADPH + H+ (R02975, EC 1.1.1.153, 1.1.1.184). Catalysed by sepiapterin reductase: sprb, spra; carbonyl reductase 1: cbr1.
  6-Pyruvoyltetrahydropterin => 6-(1'-Hydroxy-2'-oxopropyl)-tetrahydropterin. 6-(1'-Hydroxy-2'-oxopropyl)-tetrahydropterin + NADP+ <=> 6-Pyruvoyltetrahydropterin + NADPH + H+ (R11763, EC 1.1.1.153). Catalysed by sepiapterin reductase: sprb, spra.
  6-(1'-Hydroxy-2'-oxopropyl)-tetrahydropterin => Tetrahydrobiopterin. Tetrahydrobiopterin + NADP+ <=> 6-(1'-Hydroxy-2'-oxopropyl)-tetrahydropterin + NADPH + H+ (R11764, EC 1.1.1.21). Catalysed by aldehyde reductase: 117483318.
  Molybdoenzyme molybdenum cofactor => Thio-molybdenum cofactor. Molybdoenzyme molybdenum cofactor + L-Cysteine + Reduced acceptor + H+ <=> Thio-molybdenum cofactor + L-Alanine + H2O + Acceptor (R11583, EC 2.8.1.9). Catalysed by molybdenum cofactor sulfurtransferase: mocos (117499424).
  THF-polyglutamate <=> THF-polyglutamate. ATP + THF-polyglutamate(n) + L-Glutamate <=> ADP + Orthophosphate + THF-polyglutamate(n+1) (R04241, EC 6.3.2.17). Catalysed by folylpolyglutamate synthase: fpgs.
  THF-polyglutamate => Tetrahydrofolate. THF-polyglutamate + (n-1) H2O <=> Tetrahydrofolate + (n-1) L-Glutamate (R04242, EC 3.4.19.9). Catalysed by gamma-glutamyl hydrolase: gghl (117473248), 117496101, 117496109, 117496946, zgc:171566 (117497892).

## Modules complete in this genome
  Tetrahydrobiopterin biosynthesis, GTP => BH4 (M00842)
  Molybdenum cofactor biosynthesis, GTP => molybdenum cofactor (M00880)
